A pathway in Canis familiaris.

Interactions (the order is not curated; it follows the arrows of the diagram):
1. (FGF1, FGF2) binds FGFR2 (PMID 28041631)
2. (Lenvatinib, Ponatinib, Nintedanib, Dovitinib) inhibits (FGFR2, FGFR1, FGFR3) (PMID 28041631)
3. (FGFR2, FGFR1, FGFR3) leads to GRB2 [endometrium]
4. (FGFR2, FGFR1, FGFR3) leads to PIK3CA:PIK3CB:PIK3CD:PIK3R1:PIK3R2:PIK3R3 (LOC100856339) complex
5. GRB2 [endometrium] leads to (SOS1, SOS2)
6. (SOS1, SOS2) leads to (HRAS, KRAS, NRAS)
7. (HRAS, KRAS, NRAS) leads to (ARAF, BRAF, RAF1 {P at Thr491, P at Ser338})
8. (ARAF, BRAF, RAF1 {P at Thr491, P at Ser338}) leads to (MAP2K1 {P at Ser218, P at Ser222}, MAP2K2 {P at Ser226, P at Ser222})
9. (MAP2K1 {P at Ser218, P at Ser222}, MAP2K2 {P at Ser226, P at Ser222}) leads to (MAPK1 {P at Tyr187, P at Thr185}, MAPK3 {P at Thr202, P at Tyr204})
10. (MAPK1 {P at Tyr187, P at Thr185}, MAPK3 {P at Thr202, P at Tyr204}) leads to ELK1 {P at Ser389, P at Ser383} [nucleus]
11. ELK1 {P at Ser389, P at Ser383} [nucleus] -> FOS [nucleus] (transcription/translation) (PMID 1722028)
12. FOS [nucleus] leads to Cell growth and proliferation [nucleus] (dashed line)
13. PIK3CA:PIK3CB:PIK3CD:PIK3R1:PIK3R2:PIK3R3 (LOC100856339) complex leads to PIP3 [endometrium]
14. PIP3 [endometrium] leads to ILK [endometrium]
15. PIP3 [endometrium] leads to PDPK1 [endometrium]
16. ILK [endometrium] leads to (AKT1 {P at Ser473, P at Thr308}, AKT2, AKT3)
17. (AKT1 {P at Ser473, P at Thr308}, AKT2, AKT3) inhibits FOXO3 {P at Ser253, P at Tyr32} [endometrium]
18. (AKT1 {P at Ser473, P at Thr308}, AKT2, AKT3) inhibits BAD {P at Ser75} [endometrium]
19. (AKT1 {P at Ser473, P at Thr308}, AKT2, AKT3) inhibits CASP9 {P at Ser196} [endometrium]
20. FOXO3 {P at Ser253, P at Tyr32} [endometrium] is converted to Cell survival [endometrium]
21. BAD {P at Ser75} [endometrium] is converted to Cell survival [endometrium]
22. CASP9 {P at Ser196} [endometrium] is converted to Cell survival [endometrium]
23. PDPK1 [endometrium] leads to (AKT1 {P at Ser473, P at Thr308}, AKT2, AKT3)
24. Brivanib inhibits FGFR2 (PMID 28041631)
25. Brivanib inhibits FGFR1 (PMID 28041631)
26. Trastuzumab inhibits ERBB2 {+}
27. ERBB2 {+} leads to [ERBB signaling pathway] [endometrium]
28. EGF binds EGFR [endometrium]
29. EGFR [endometrium] leads to GRB2 [endometrium]
30. EGFR [endometrium] leads to PIK3CA:PIK3CB:PIK3CD:PIK3R1:PIK3R2:PIK3R3 (LOC100856339) complex
31. PTEN [endometrium] inhibits PIP3 [endometrium]
32. GSK3B [endometrium] inhibits CTNNB1 [endometrium]
33. CTNNB1 [endometrium] is converted to CTNNB1 [endometrium]
34. CTNNB1 [endometrium] leads to CTNNB1 [nucleus]
35. CTNNB1 [nucleus] leads to (TCF7, LEF1, TCF7L1, TCF7L2)
36. (TCF7, LEF1, TCF7L1, TCF7L2) -> (CCND1, MYC) (transcription/translation) (PMID 16440152)
37. (CCND1, MYC) leads to Proliferation [nucleus] (dashed line)
38. DNA damage [nucleus] leads to TP53 [nucleus] (dashed line)
39. TP53 [nucleus] leads to (BAX, CDKN1A, DDB2, GADD45A, GADD45B, GADD45G, BAK1, POLK) (dashed line)
40. (BAX, CDKN1A, DDB2, GADD45A, GADD45B, GADD45G, BAK1, POLK) leads to Uncontrolled proliferation Increased survival Genomic instability [nucleus] (dashed line)

Genes and proteins (63): EGF, FOS, EGFR, GRB2, SOS1, SOS2, HRAS, KRAS, NRAS, ARAF, BRAF, RAF1, MAP2K1, MAP2K2, MAPK1, MAPK3, ELK1, PTEN, PIK3CA, PIK3CB, PIK3CD, PIK3R1, PIK3R2, LOC100856339, PDPK1, ILK, AKT1, AKT2, AKT3, FOXO3, BAD, CASP9, CDH1, CTNNB1, CTNNA1, CTNNA2, CTNNA3, AXIN1, AXIN2, APC, APC2, GSK3B, TCF7, LEF1, TCF7L1, TCF7L2, CCND1, MYC, ERBB2, BAX, CDKN1A, DDB2, GADD45A, GADD45B, GADD45G, BAK1, POLK, TP53, FGFR2, FGF1, FGF2, FGFR1, FGFR3

Metabolites: Trastuzumab (Wikidata Q412616), Lenvatinib (CHEBI:85994), Ponatinib (CHEBI:78543), PIP3 (HMDB0004249), Brivanib (Wikidata Q27075503), Nintedanib (CHEBI:85164), Dovitinib (Wikidata Q27077102)

This is the pathway: Endometrial cancer
Organism: Canis familiaris. WikiPathways WP4155.
This pathway was inferred from Homo sapiens pathway WP4155.gpml (WP4155_r142386) with a 100.0% conversion rate.
Classified as: epithelial cell of uterus; endometrial cancer; endometrial cancer pathway; cancer pathway; disease pathway

Endometrial cancer (EC) is the most common gynecological malignancy and the fourth most common malignancy in women in the developed world after breast, colorectal and lung cancer. Two types of endometrial carcinoma are distinguished with respect to biology and clinical course. Type-I carcinoma is related to hyperestrogenism by association with endometrial hyperplasia, frequent expression of estrogen and progesterone receptors and younger age, whereas type-II carcinoma is unrelated to estrogen, associated with atrophic endometrium, frequent lack of estrogen and progesterone receptors and older age. The morphologic differences in these cancers are mirrored in their molecular genetic profile with type I showing defects in DNA-mismatch repair and mutations in PTEN, K-ras, and beta-catenin, and type II showing aneuploidy, p53 mutations, and her2/neu amplification.
Phosphorylation sites were added based on information from PhosphoSitePlus (R), www.phosphosite.org.

Proteins on this pathway have targeted assays available via the CPTAC Assay Portal.

Linked pathways: p53 signaling pathway; MAPK signaling pathway; ERBB signaling pathway; Adherens junction; PI3K-Akt signaling pathway; Wnt signaling pathway
Diagram labels: Legend; Activating mutation; Type II serous adenocarcinoma; Type I endometriod adenocarcinoma; Inactivating mutation; Amplification; Free beta-catenin; Endometrium; Nucleus
Literature for components:
- PTEN: PMID 15947972
- CTNNB1: PMID 15947972
- ERBB2 {+}: PMID 24576030
References:
- Winterhoff B et al. (2017) Targeting fibroblast growth factor pathways in endometrial cancer. Curr Probl Cancer. PMID 28041631
- Hipskind RA et al. (1991) Ets-related protein Elk-1 is homologous to the c-fos regulatory factor p62TCF. Nature. PMID 1722028
- Buza N et al. (2014) HER2/neu in Endometrial Cancer: A Promising Therapeutic Target With Diagnostic Challenges. Arch Pathol Lab Med. PMID 24576030
- Hornbeck PV et al. (2015) PhosphoSitePlus, 2014: mutations, PTMs and recalibrations. Nucleic Acids Res. PMID 25514926
- May M et al. (2006) Metastasizing testicular germ-cell tumor with infiltration of the right heart: indication for primary metastasectomy. Heart Vessels. PMID 16440152
- Ryan AJ et al. (2005) Endometrial cancer. Cell Tissue Res. PMID 15947972